A KEGG organism pathway
Organism: Mycobacterium orygis (Prokaryotes > Bacteria > Actinomycetota > Mycobacterium)
Genes are placed on KEGG's reference pathway by orthology. The organism may not use every step.
Only part of this genome's gene assignments is listed here.

Reaction sequence 1 (genes listed for only part of it):
(1) Phosphoenolpyruvate + D-Erythrose 4-phosphate => 2-Dehydro-3-deoxy-D-arabino-heptonate 7-phosphate. Phosphoenolpyruvate + D-Erythrose 4-phosphate + H2O <=> 2-Dehydro-3-deoxy-D-arabino-heptonate 7-phosphate + Orthophosphate (R01826, EC 2.5.1.54). Catalysed by 3-deoxy-7-phosphoheptulonate synthase: MO_002280.
(2) 2-Dehydro-3-deoxy-D-arabino-heptonate 7-phosphate => 3-Dehydroquinate. 2-Dehydro-3-deoxy-D-arabino-heptonate 7-phosphate <=> 3-Dehydroquinate + Orthophosphate (R03083, EC 4.2.3.4). Catalysed by 3-dehydroquinate synthase: aroB (MO_002663).
(3) 3-Dehydroquinate <=> 3-Dehydroshikimate. 3-Dehydroquinate <=> 3-Dehydroshikimate + H2O (R03084, EC 4.2.1.10). Catalysed by 3-dehydroquinate dehydratase II: aroQ (MO_002662).
(4) 3-Dehydroshikimate <=> Shikimate. Reaction R02413.
(5) Shikimate => Shikimate 3-phosphate. ATP + Shikimate <=> ADP + Shikimate 3-phosphate (R02412, EC 2.7.1.71). Catalysed by shikimate kinase: aroK (MO_002664).
(6) Shikimate 3-phosphate <=> 5-O-(1-Carboxyvinyl)-3-phosphoshikimate. Phosphoenolpyruvate + Shikimate 3-phosphate <=> Orthophosphate + 5-O-(1-Carboxyvinyl)-3-phosphoshikimate (R03460, EC 2.5.1.19). Catalysed by 3-phosphoshikimate 1-carboxyvinyltransferase: aroA (MO_003374).
(7) 5-O-(1-Carboxyvinyl)-3-phosphoshikimate => Chorismate. 5-O-(1-Carboxyvinyl)-3-phosphoshikimate <=> Chorismate + Orthophosphate (R01714, EC 4.2.3.5). Catalysed by chorismate synthase: aroC (MO_002665).

Reaction sequence 2:
(1) Chorismate => Anthranilate. Chorismate + Ammonia <=> Anthranilate + Pyruvate + H2O (R00985, EC 4.1.3.27). Catalysed by anthranilate synthase component I: MO_001707. Alternatively: Chorismate + L-Glutamine <=> Anthranilate + Pyruvate + L-Glutamate (R00986, EC 4.1.3.27). Catalysed by anthranilate synthase component I: MO_001707.
(2) Anthranilate <=> N-(5-Phospho-D-ribosyl)anthranilate. N-(5-Phospho-D-ribosyl)anthranilate + Diphosphate <=> Anthranilate + 5-Phospho-alpha-D-ribose 1-diphosphate (R01073, EC 2.4.2.18). Catalysed by anthranilate phosphoribosyltransferase: trpD (MO_002295).
(3) N-(5-Phospho-D-ribosyl)anthranilate <=> 1-(2-Carboxyphenylamino)-1-deoxy-D-ribulose 5-phosphate (R03509, EC 5.3.1.24). Catalysed by phosphoribosyl isomerase A: priA (MO_001701).
(4) 1-(2-Carboxyphenylamino)-1-deoxy-D-ribulose 5-phosphate <=> Indoleglycerol phosphate. 1-(2-Carboxyphenylamino)-1-deoxy-D-ribulose 5-phosphate <=> Indoleglycerol phosphate + CO2 + H2O (R03508, EC 4.1.1.48). Catalysed by indole-3-glycerol phosphate synthase: trpC (MO_001709).
(5) Indoleglycerol phosphate <=> L-Tryptophan. L-Serine + Indoleglycerol phosphate <=> L-Tryptophan + D-Glyceraldehyde 3-phosphate + H2O (R02722, EC 4.2.1.20). Catalysed by tryptophan synthase alpha chain: trpA (MO_001711); tryptophan synthase beta chain: trpB (MO_001710).

Further reactions:
- Prephenate => Phenylpyruvate. Prephenate <=> Phenylpyruvate + H2O + CO2 (R01373, EC 4.2.1.51). Catalysed by prephenate dehydratase: pheA (MO_003991).
- Phenylpyruvate <=> L-Phenylalanine. L-Phenylalanine + 2-Oxoglutarate <=> Phenylpyruvate + L-Glutamate (R00694, EC 2.6.1.9). Catalysed by histidinol-phosphate aminotransferase: MO_001698, cobC (MO_002337), hisC (MO_003922).
- Prephenate <=> 3-(4-Hydroxyphenyl)pyruvate. Prephenate + NAD+ <=> 3-(4-Hydroxyphenyl)pyruvate + CO2 + NADH + H+ (R01728, EC 1.3.1.12). Catalysed by prephenate dehydrogenase: MO_003901.
- 3-(4-Hydroxyphenyl)pyruvate <=> L-Tyrosine. L-Tyrosine + 2-Oxoglutarate <=> 3-(4-Hydroxyphenyl)pyruvate + L-Glutamate (R00734, EC 2.6.1.9). Catalysed by histidinol-phosphate aminotransferase: MO_001698, cobC, hisC.
- L-Arogenate => L-Phenylalanine. L-Arogenate <=> L-Phenylalanine + H2O + CO2 (R00691, EC 4.2.1.51). Catalysed by prephenate dehydratase: pheA.
- Indoleglycerol phosphate <=> Indole. Indoleglycerol phosphate <=> Indole + D-Glyceraldehyde 3-phosphate (R02340, EC 4.2.1.20). Catalysed by tryptophan synthase alpha chain: trpA; tryptophan synthase beta chain: trpB.
- Indole => L-Tryptophan. L-Serine + Indole <=> L-Tryptophan + H2O (R00674, EC 4.2.1.20). Catalysed by tryptophan synthase alpha chain: trpA; tryptophan synthase beta chain: trpB.

Name of this pathway: Phenylalanine, tyrosine and tryptophan biosynthesis - Mycobacterium orygis
KEGG pathway mory00400
Class: Metabolism > Amino acid metabolism
